# Bacterial chemotaxis - Candidatus Uabimicrobium helgolandensis
KEGG pathway uhl02030
Organism: Candidatus Uabimicrobium helgolandensis (Prokaryotes > Bacteria > Planctomycetota > Uabimicrobium)
Genes are placed on KEGG's reference pathway by orthology. The organism may not use every step.
Class: Cellular Processes > Cell motility

[Interactions and regulation (reference wiring, genes placed by orthology)]
* UABHE_000169 [cheA]/UABHE_000392 [cheA]/UABHE_004999 [cheA] activates UABHE_000991 [cheY]/UABHE_005705 [cheY] and cheB by phosphorylation.
* cheB activates and inhibits UABHE_000388 [mcp]/UABHE_000820 [mcp]/UABHE_004998 [mcp] by demethylation.
* UABHE_000388 [mcp]/UABHE_000820 [mcp]/UABHE_004998 [mcp] activates the complex of UABHE_000391 [cheW]/UABHE_004997 [cheW] + UABHE_000169 [cheA]/UABHE_000392 [cheA]/UABHE_004999 [cheA].
* UABHE_000172 [cheR] activates and inhibits UABHE_000388 [mcp]/UABHE_000820 [mcp]/UABHE_004998 [mcp] by methylation.

[Genes]
* UABHE_000388: methyl-accepting chemotaxis protein [K03406]
* UABHE_000820: methyl-accepting chemotaxis protein [K03406]
* UABHE_004998: methyl-accepting chemotaxis protein [K03406]
* UABHE_000169: hybrid sensor histidine kinase/response regulator [K03407; EC 2.7.13.3]
* UABHE_000392: chemotaxis protein CheA [K03407; EC 2.7.13.3]
* UABHE_004999: hybrid sensor histidine kinase/response regulator [K03407; EC 2.7.13.3]
* UABHE_000391: chemotaxis protein CheW [K03408]
* UABHE_004997: chemotaxis protein CheW [K03408]
* UABHE_000991: response regulator [K03413]
* UABHE_005705: response regulator [K03413]
* cheB (UABHE_000168): (GenBank) chemotaxis-specific protein-glutamate methyltransferase CheB [K03412; EC 3.1.1.61, 3.5.1.44]
* UABHE_000172: CheR family methyltransferase [K00575; EC 2.1.1.80]
